A KEGG organism pathway
Organism: Intestinibacillus sp. NTUH-41-i26 (Prokaryotes > Bacteria > Clostridia > Intestinibacillus)
The steps and any description are KEGG's general ones. This genome's genes are matched to them by orthology.

[Reaction sequence 1]
1. UMP <=> UDP. ATP + UMP <=> ADP + UDP (R00158, EC 2.7.4.22). Catalysed by uridylate kinase: pyrH (RX717_06535).
2. UDP <=> UTP. ATP + UDP <=> ADP + UTP (R00156, EC 2.7.4.6). Catalysed by nucleoside-diphosphate kinase: ndk (RX717_02450).
3. UTP => CTP. ATP + UTP + Ammonia <=> ADP + Orthophosphate + CTP (R00571, EC 6.3.4.2). Catalysed by CTP synthase: RX717_07505. Alternatively: ATP + UTP + L-Glutamine + H2O <=> ADP + Orthophosphate + CTP + L-Glutamate (R00573, EC 6.3.4.2). Catalysed by CTP synthase: RX717_07505.
4. CTP <=> CDP. ATP + CDP <=> ADP + CTP (R00570, EC 2.7.4.6). Catalysed by nucleoside-diphosphate kinase: ndk.

[Reaction sequence 2]
1. L-Glutamine => Carbamoyl phosphate. 2 ATP + L-Glutamine + HCO3- + H2O <=> 2 ADP + Orthophosphate + L-Glutamate + Carbamoyl phosphate (R00575, EC 6.3.5.5). Catalysed by carbamoyl-phosphate synthase large subunit: carB (RX717_15325); carbamoyl-phosphate synthase small subunit: RX717_15330.
2. Carbamoyl phosphate => N-Carbamoyl-L-aspartate. Carbamoyl phosphate + L-Aspartate <=> Orthophosphate + N-Carbamoyl-L-aspartate (R01397, EC 2.1.3.2). Catalysed by aspartate carbamoyltransferase catalytic subunit: pyrB (RX717_08050).
3. N-Carbamoyl-L-aspartate <=> (S)-Dihydroorotate. (S)-Dihydroorotate + H2O <=> N-Carbamoyl-L-aspartate (R01993, EC 3.5.2.3). Catalysed by dihydroorotase: RX717_01520.
4. (S)-Dihydroorotate <=> Orotate. (S)-Dihydroorotate + NAD+ <=> Orotate + H+ + NADH (R01869, EC 1.3.1.14). Catalysed by dihydroorotate dehydrogenase electron transfer subunit: RX717_15305; dihydroorotate dehydrogenase (NAD+) catalytic subunit: RX717_15310.
5. Orotate + 5-Phospho-alpha-D-ribose 1-diphosphate <=> Orotidine 5'-phosphate. Orotidine 5'-phosphate + Diphosphate <=> Orotate + 5-Phospho-alpha-D-ribose 1-diphosphate (R01870, EC 2.4.2.10). Catalysed by orotate phosphoribosyltransferase: pyrE (RX717_06695).
6. Orotidine 5'-phosphate => UMP. Orotidine 5'-phosphate <=> UMP + CO2 (R00965, EC 4.1.1.23). Catalysed by orotidine-5'-phosphate decarboxylase: pyrF (RX717_15335).

[Reaction sequence 3 (genes listed for only part of it)]
1. UDP => dUDP. Reaction R02018. No gene is listed for this step.
2. dUDP <=> dUTP. ATP + dUDP <=> ADP + dUTP (R02331, EC 2.7.4.6). Catalysed by nucleoside-diphosphate kinase: ndk.
3. dUTP => dUMP. dUTP + H2O <=> dUMP + Diphosphate (R02100, EC 3.6.1.23). Catalysed by dUTP diphosphatase: RX717_07740.
4. dUMP => dTMP. 5,10-Methylenetetrahydrofolate + dUMP + NADPH + H+ <=> Tetrahydrofolate + dTMP + NADP+ (R06613, EC 2.1.1.148). Catalysed by thymidylate synthase (FAD): thyX (RX717_08605).
5. dTMP => dTDP. Reaction R02094. No gene is listed for this step.
6. dTDP <=> dTTP. ATP + dTDP <=> ADP + dTTP (R02093, EC 2.7.4.6). Catalysed by nucleoside-diphosphate kinase: ndk.

[Further reactions]
Uracil => UMP. UMP + Diphosphate <=> Uracil + 5-Phospho-alpha-D-ribose 1-diphosphate (R00966, EC 2.4.2.9). Catalysed by uracil phosphoribosyltransferase: upp (RX717_11185); pyrimidine operon attenuation protein / uracil phosphoribosyltransferase: pyrR (RX717_15340).
UMP => Uridine. UMP + H2O <=> Uridine + Orthophosphate (R00963, EC 3.1.3.5). Catalysed by 5'-nucleotidase: RX717_14200.
Uridine => UMP. ATP + Uridine <=> ADP + UMP (R00964, EC 2.7.1.48). Catalysed by uridine kinase: RX717_09665.
Uridine => UMP. UTP + Uridine <=> UDP + UMP (R00967). Catalysed by uridine kinase: RX717_09665.
Uridine => UMP. GTP + Uridine <=> GDP + UMP (R00968, EC 2.7.1.48). Catalysed by uridine kinase: RX717_09665.
Uridine => UMP. ITP + Uridine <=> IDP + UMP (R00970). Catalysed by uridine kinase: RX717_09665.
Uridine <=> Uracil. Uridine + Orthophosphate <=> Uracil + alpha-D-Ribose 1-phosphate (R01876, EC 2.4.2.3). Catalysed by uridine phosphorylase: udp (RX717_12230).
Uridine => UMP. dGTP + Uridine <=> dGDP + UMP (R01880). Catalysed by uridine kinase: RX717_09665.
Uridine => UMP. dTTP + Uridine <=> dTDP + UMP (R02097). Catalysed by uridine kinase: RX717_09665.
Uridine => UMP. dCTP + Uridine <=> dCDP + UMP (R02327). Catalysed by uridine kinase: RX717_09665.
Uridine => UMP. dUTP + Uridine <=> dUDP + UMP (R02332). Catalysed by uridine kinase: RX717_09665.
dUMP => Deoxyuridine. dUMP + H2O <=> Deoxyuridine + Orthophosphate (R02102, EC 3.1.3.5). Catalysed by 5'-nucleotidase: RX717_14200.
Deoxyuridine <=> Uracil. Deoxyuridine + Orthophosphate <=> Uracil + 2-Deoxy-D-ribose 1-phosphate (R02484, EC 2.4.2.3). Catalysed by uridine phosphorylase: udp.
dTMP => Thymidine. dTMP + H2O <=> Thymidine + Orthophosphate (R01569, EC 3.1.3.5). Catalysed by 5'-nucleotidase: RX717_14200.
dTTP => dTMP. dTTP + H2O <=> dTMP + Diphosphate (R11323, EC 3.6.1.9, 3.6.1.-). Catalysed by nucleoside triphosphate diphosphatase: mazG (RX717_09650); nucleoside triphosphate pyrophosphatase: RX717_04620.
UTP => UMP. UTP + H2O <=> UMP + Diphosphate (R00662, EC 3.6.1.9, 3.6.1.-). Catalysed by nucleoside triphosphate diphosphatase: mazG; nucleoside triphosphate pyrophosphatase: RX717_04620.
UTP => dUTP. UTP + Formate <=> dUTP + CO2 + H2O (R11635, EC 1.1.98.6). Catalysed by ribonucleoside-triphosphate reductase (formate): nrdD (RX717_07730), RX717_11205.
CTP => CMP. CTP + H2O <=> CMP + Diphosphate (R00515, EC 3.6.1.9, 3.6.1.-). Catalysed by nucleoside triphosphate diphosphatase: mazG; nucleoside triphosphate pyrophosphatase: RX717_04620.
Cytidine => CMP. ATP + Cytidine <=> ADP + CMP (R00513, EC 2.7.1.48). Catalysed by uridine kinase: RX717_09665.
CMP => Cytidine. CMP + H2O <=> Cytidine + Orthophosphate (R00511, EC 3.1.3.5). Catalysed by 5'-nucleotidase: RX717_14200.
Cytidine => CMP. UTP + Cytidine <=> UDP + CMP (R00516). Catalysed by uridine kinase: RX717_09665.
CMP <=> CDP. ATP + CMP <=> ADP + CDP (R00512, EC 2.7.4.25). Catalysed by CMP/dCMP kinase: cmk (RX717_09095).
dCDP <=> dCTP. ATP + dCDP <=> ADP + dCTP (R02326, EC 2.7.4.6). Catalysed by nucleoside-diphosphate kinase: ndk.
dCMP => dUMP. dCMP + H2O <=> dUMP + Ammonia (R01663, EC 3.5.4.12). Catalysed by dCMP deaminase: RX717_15420.
dCMP => Deoxycytidine. dCMP + H2O <=> Deoxycytidine + Orthophosphate (R01664, EC 3.1.3.5). Catalysed by 5'-nucleotidase: RX717_14200.
dCMP <=> dCDP. ATP + dCMP <=> ADP + dCDP (R01665, EC 2.7.4.25). Catalysed by CMP/dCMP kinase: cmk.
2'-Deoxy-5-hydroxymethylcytidine-5'-diphosphate => 2'-Deoxy-5-hydroxymethylcytidine-5'-triphosphate. 2'-Deoxy-5-hydroxymethylcytidine-5'-diphosphate + ATP <=> 2'-Deoxy-5-hydroxymethylcytidine-5'-triphosphate + ADP (R00139, EC 2.7.4.6). Catalysed by nucleoside-diphosphate kinase: ndk.
dCTP => dUTP. dCTP + H2O <=> dUTP + Ammonia (R02325, EC 3.5.4.13). Catalysed by dCTP deaminase: dcd (RX717_08485).
Cytidine => CMP. GTP + Cytidine <=> GDP + CMP (R00517, EC 2.7.1.48). Catalysed by uridine kinase: RX717_09665.
Cytidine => CMP. dATP + Cytidine <=> dADP + CMP (R01548). Catalysed by uridine kinase: RX717_09665.
Cytidine => CMP. dGTP + Cytidine <=> dGDP + CMP (R02091). Catalysed by uridine kinase: RX717_09665.
Cytidine => CMP. dCTP + Cytidine <=> dCDP + CMP (R02371). Catalysed by uridine kinase: RX717_09665.
Cytidine => CMP. dUTP + Cytidine <=> dUDP + CMP (R02372). Catalysed by uridine kinase: RX717_09665.
CTP => dCTP. CTP + Formate <=> dCTP + CO2 + H2O (R11636, EC 1.1.98.6). Catalysed by ribonucleoside-triphosphate reductase (formate): nrdD, RX717_11205.
2',3'-Cyclic UMP => 3'-UMP. 2',3'-Cyclic UMP + H2O <=> 3'-UMP (R03538, EC 3.1.4.16). Catalysed by 2',3'-cyclic-nucleotide 2'-phosphodiesterase: RX717_02535.
2',3'-Cyclic CMP => 3'-CMP. 2',3'-Cyclic CMP + H2O <=> 3'-CMP (R03929, EC 3.1.4.16). Catalysed by 2',3'-cyclic-nucleotide 2'-phosphodiesterase: RX717_02535.

Name of this pathway: Pyrimidine metabolism - Intestinibacillus sp. NTUH-41-i26
KEGG pathway int00240
Class: Metabolism > Nucleotide metabolism

[Modules complete in this genome]
Pyrimidine ribonucleotide biosynthesis, UMP => UDP/UTP,CDP/CTP (M00052)
